(S)-3-hydroxy-3-methylglutaryl-CoA degradation in Gossypium barbadense

Class: Metabolic intermediate metabolism. Proteins placed by automatic annotation (unreviewed entries).

Sub-pathway: acetoacetate from (S)-3-hydroxy-3-methylglutaryl-CoA
Step 1 of 1: hydroxymethylglutaryl-CoA lyase (EC 4.1.3.4). Genes: ES319_D11G357400v1 (A0A5J5PJF1), ES319_D07G134600v1 (A0A5J5QX86), ES319_A11G334900v1 (A0A5J5TWF7), ES319_A07G132800v1 (A0A5J5V2T7)
  (3S)-3-hydroxy-3-methylglutaryl-CoA = acetoacetate + acetyl-CoA [RHEA:24404]
